Ergothioneine biosynthesis in Parafrankia soli

Class: Amino-acid biosynthesis. Proteins placed by automatic annotation (unreviewed entries).

Member: glutamate--cysteine ligase (EC 6.3.2.2). Genes: egtA (BBK14_05060, A0A1S1Q153)
  L-cysteine + L-glutamate + ATP = gamma-L-glutamyl-L-cysteine + ADP + phosphate + H(+) [RHEA:13285]
Member: L-histidine N(alpha)-methyltransferase (EC 2.1.1.44). Genes: egtD (BBK14_05075, A0A1S1Q512)
  L-histidine + 3 S-adenosyl-L-methionine = hercynine + 3 S-adenosyl-L-homocysteine + 3 H(+) [RHEA:38471]
Member: gamma-glutamyl hercynylcysteine S-oxide synthase (EC 1.14.99.50). Genes: egtB (BBK14_05065, A0A1S1Q2A1)
  gamma-L-glutamyl-L-cysteine + hercynine + O2 = gamma-L-glutamyl-hercynylcysteine S-oxide + H2O [RHEA:42672]
Member: gamma-glutamyl hercynylcysteine S-oxide hydrolase (EC 3.5.1.118). Genes: egtC (BBK14_05070, A0A1S1PX32)
  gamma-L-glutamyl-hercynylcysteine S-oxide + H2O = S-(hercyn-2-yl)-L-cysteine S-oxide + L-glutamate [RHEA:42684]
